MapMan bin: Solute transport > channels > anion channel (QUAC/ALMT)
Species: Lupinus albus
Database: MapMan bin assignment (PLAZA 5.0)
Identifier: 24.3.11
Parent bin: Solute transport > channels

Genes assigned to this bin (16):
Lalb_Chr01g0005021 Lalb_Chr01g0020191 Lalb_Chr02g0146091 Lalb_Chr02g0149651 Lalb_Chr03g0028381 Lalb_Chr05g0214001 Lalb_Chr06g0168631 Lalb_Chr09g0329491 Lalb_Chr09g0331101 Lalb_Chr14g0371241 Lalb_Chr14g0375961 Lalb_Chr20g0111351 Lalb_Chr21g0306501 Lalb_Chr22g0352991 Lalb_Chr22g0353001 Lalb_Chr24g0393391
